# Inositol phosphate metabolism - Streptomyces cinereoruber
KEGG pathway scin00562
Organism: Streptomyces cinereoruber (Prokaryotes > Bacteria > Actinomycetota > Streptomyces)
The steps and any description are KEGG's general ones. This genome's genes are matched to them by orthology.
Class: Metabolism > Carbohydrate metabolism

## Reactions
1D-myo-Inositol 3-phosphate => myo-Inositol. 1D-myo-Inositol 3-phosphate + H2O <=> myo-Inositol + Orthophosphate (R01187, EC 3.1.3.25). Catalysed by myo-inositol-1(or 4)-monophosphatase: CP977_26035.
1-Phosphatidyl-D-myo-inositol => Inositol 1-phosphate. 1-Phosphatidyl-D-myo-inositol + H2O <=> Inositol 1-phosphate + 1,2-Diacyl-sn-glycerol (R03332, EC 3.1.4.3, 4.6.1.13). Catalysed by phospholipase C: CP977_24280; 1-phosphatidylinositol phosphodiesterase: CP977_18810.
Inositol 1-phosphate => myo-Inositol. Inositol 1-phosphate + H2O <=> myo-Inositol + Orthophosphate (R01185, EC 3.1.3.25). Catalysed by myo-inositol-1(or 4)-monophosphatase: CP977_26035.
myo-Inositol <=> 2,4,6/3,5-Pentahydroxycyclohexanone. myo-Inositol + NAD+ <=> 2,4,6/3,5-Pentahydroxycyclohexanone + NADH + H+ (R01183, EC 1.1.1.18). Catalysed by myo-inositol 2-dehydrogenase / D-chiro-inositol 1-dehydrogenase: CP977_27725.
2,4,6/3,5-Pentahydroxycyclohexanone <=> 3D-3,5/4-Trihydroxycyclohexane-1,2-dione. 2,4,6/3,5-Pentahydroxycyclohexanone <=> 3D-3,5/4-Trihydroxycyclohexane-1,2-dione + H2O (R02782, EC 4.2.1.44). Catalysed by inosose dehydratase: CP977_12150.
3D-3,5/4-Trihydroxycyclohexane-1,2-dione => 5-Deoxy-D-glucuronate. 3D-3,5/4-Trihydroxycyclohexane-1,2-dione + H2O <=> 5-Deoxy-D-glucuronate (R08603, EC 3.7.1.22). Catalysed by 3D-(3,5/4)-trihydroxycyclohexane-1,2-dione acylhydrolase (decyclizing): iolD (CP977_12135).
5-Deoxy-D-glucuronate <=> 2-Deoxy-5-keto-D-gluconic acid (R08503, EC 5.3.1.30). Catalysed by 5-deoxy-glucuronate isomerase: iolB (CP977_12140).
2-Deoxy-5-keto-D-gluconic acid => 2-Deoxy-5-keto-D-gluconic acid 6-phosphate. 2-Deoxy-5-keto-D-gluconic acid + ATP <=> 2-Deoxy-5-keto-D-gluconic acid 6-phosphate + ADP (R05661, EC 2.7.1.92). Catalysed by 5-dehydro-2-deoxygluconokinase: iolC (CP977_12145).
3-Oxopropanoate => Acetyl-CoA. 3-Oxopropanoate + CoA + NAD+ <=> Acetyl-CoA + CO2 + NADH + H+ (R00705, EC 1.2.1.18, 1.2.1.27). Catalysed by malonate-semialdehyde dehydrogenase (acetylating) / methylmalonate-semialdehyde dehydrogenase: mmsA (CP977_12130).
3-Oxopropanoate => Acetyl-CoA. 3-Oxopropanoate + CoA + NADP+ <=> Acetyl-CoA + CO2 + NADPH + H+ (R00706, EC 1.2.1.18). Catalysed by malonate-semialdehyde dehydrogenase (acetylating) / methylmalonate-semialdehyde dehydrogenase: mmsA.
Glycerone phosphate => D-Glyceraldehyde 3-phosphate. D-Glyceraldehyde 3-phosphate <=> Glycerone phosphate (R01015, EC 5.3.1.1). Catalysed by triosephosphate isomerase (TIM): CP977_08665.
myo-Inositol 4-phosphate => myo-Inositol. myo-Inositol 4-phosphate + H2O <=> myo-Inositol + Orthophosphate (R01186, EC 3.1.3.25). Catalysed by myo-inositol-1(or 4)-monophosphatase: CP977_26035.
Phytic acid => D-myo-Inositol 1,2,4,5,6-pentakisphosphate. Phytic acid + H2O <=> D-myo-Inositol 1,2,4,5,6-pentakisphosphate + Orthophosphate (R03371, EC 3.1.3.8). Catalysed by 3-phytase: CP977_01765.
D-Glucose 6-phosphate <=> 1D-myo-Inositol 3-phosphate (R07324, EC 5.5.1.4). Catalysed by myo-inositol-1-phosphate synthase: CP977_17625.
1D-chiro-Inositol <=> 1-Keto-D-chiro-inositol. 1D-chiro-Inositol + NAD+ <=> 1-Keto-D-chiro-inositol + NADH + H+ (R09951, EC 1.1.1.369). Catalysed by myo-inositol 2-dehydrogenase / D-chiro-inositol 1-dehydrogenase: CP977_27725.
